MapMan bin: Photosynthesis > photophosphorylation > photosystem II > photosynthetic acclimation > non-photochemical quenching (NPQ) > qH-type antenna quenching
Species: Zoysia japonica ssp. nagirizaki
Database: MapMan bin assignment (PLAZA 5.0)
Identifier: 1.1.1.5.3.2
Parent bin: Photosynthesis > photophosphorylation > photosystem II > photosynthetic acclimation > non-photochemical quenching (NPQ)
Child terms with annotated genes: Photosynthesis > photophosphorylation > photosystem II > photosynthetic acclimation > non-photochemical quenching (NPQ) > qH-type antenna quenching > NPQ-regulatory lipocalin (LCNP) (1); Photosynthesis > photophosphorylation > photosystem II > photosynthetic acclimation > non-photochemical quenching (NPQ) > qH-type antenna quenching > NPQ-regulatory protein (SOQ1) (1)

Photosynthesis > photophosphorylation > photosystem II > photosynthetic acclimation > non-photochemical quenching (NPQ) > qH-type antenna quenching > NPQ-regulatory lipocalin (LCNP) (1):
Zjn_sc00004.1.g10580.1.sm.mk

Photosynthesis > photophosphorylation > photosystem II > photosynthetic acclimation > non-photochemical quenching (NPQ) > qH-type antenna quenching > NPQ-regulatory protein (SOQ1) (1):
- Zjn_sc00002.1.g03780.1.am.mkhc
